Crown root development

Organism: Aegilops umbellulata
Source: Plant Reactome R-AUM-9030680

Inferred computationally, by protein orthology, from the curated rice pathway; names of forms and residue numbers follow that pathway's proteins.

Parent pathway: Root structure development

Steps (the source gives no order; links and order are inferred where one step's product is used by another):

1. Expression of CRL6
Outputs: AeUmb.TA1851.r1.2UG0009760
Location: nucleoplasm
Leads to: step 2

2. Expression of IAA6
Outputs: AeUmb.TA1851.r1.3UG0017830
Location: nucleoplasm
Activated by: AeUmb.TA1851.r1.2UG0009760

3. Expression of FSM
Outputs: AeUmb.TA1851.r1.5UG0033870
Location: nucleoplasm

Members (3): AeUmb.TA1851.r1.2UG0009760, AeUmb.TA1851.r1.3UG0017830, AeUmb.TA1851.r1.5UG0033870